Base excision repair - Micromonospora profundi
KEGG pathway mprn03410
Organism: Micromonospora profundi (Prokaryotes > Bacteria > Actinomycetota > Micromonospora)
Derived from the reference map by orthology, which does not show that the pathway is active here.
Only part of this genome's gene assignments is listed here.
Class: Genetic Information Processing > Replication and repair

Genes
* Q3V37_27580: exodeoxyribonuclease III [K01142; EC 3.1.11.2]
* Q3V37_07120: deoxyribonuclease IV [K01151; EC 3.1.21.2]
* Q3V37_15740: deoxyribonuclease IV [K01151; EC 3.1.21.2]
* Q3V37_03595: DNA-3-methyladenine glycosylase I [K01246; EC 3.2.2.20]
* ligA (Q3V37_00680): NAD-dependent DNA ligase LigA [K01972; EC 6.5.1.2]
* polA (Q3V37_16380): DNA polymerase I [K02335; EC 2.7.7.7]
* Q3V37_08740: A/G-specific adenine glycosylase [K03575; EC 3.2.2.31]
* ung (Q3V37_10745): uracil-DNA glycosylase [K03648; EC 3.2.2.27]
* mug (Q3V37_16745): G/U mismatch-specific DNA glycosylase [K03649; EC 3.2.2.28]
* Q3V37_26395: DNA-3-methyladenine glycosylase [K03652; EC 3.2.2.21]
* Q3V37_11945: zinc finger domain-containing protein [K05522; EC 3.2.2.-, 4.2.99.18]
* Q3V37_30635: zinc finger domain-containing protein [K05522; EC 3.2.2.-, 4.2.99.18]
* mutM (Q3V37_00270): bifunctional DNA-formamidopyrimidine glycosylase/DNA-(apurinic or apyrimidinic site) lyase [K10563; EC 3.2.2.23, 4.2.99.18]
* Q3V37_07525: DNA-formamidopyrimidine glycosylase family protein [K10563; EC 3.2.2.23, 4.2.99.18]
* nth (Q3V37_08470): endonuclease III [K10773; EC 3.2.2.-, 4.2.99.18]
* Q3V37_11135: AlkA N-terminal domain-containing protein [K13529; EC 3.2.2.21]
* Q3V37_02520: uracil-DNA glycosylase [K21929; EC 3.2.2.27]
* Q3V37_30540: UdgX family uracil-DNA binding protein [K21929; EC 3.2.2.27]
